# Cfhr4
Organism: Mus musculus (translated from human by orthology)
Evidence: text mining, prediction, high-throughput screens or automatic expansion of pathway diagrams; not curated as such by hand
Identifier: E9Q8B5

Text-mined or predicted regulation:
Fos (Protein c-Fos) induces transcription of Cfhr4 [ExTRI; PMID 21920606]
Foxa2 (Hepatocyte nuclear factor 3-beta) induces transcription of Cfhr4 [ExTRI; PMID 12642491]
Jun (Transcription factor Jun) induces transcription of Cfhr4 [ExTRI; PMID 21920606]
Stat1 induces transcription of Cfhr4 [ExTRI, PAZAR, DoRothEA confidence D; PMID 17558024]
Transcription factors without a cited paper, each regulates transcription of Cfhr4: Ctcf, Foxa1, Gata3 [PAZAR, DoRothEA confidence D]